Glycine and Serine Metabolism in Paenibacillus macerans 8244
Subsystem of EMBL GEMs Paenibacillus macerans 8244, a genome-scale metabolic model of Paenibacillus macerans 8244. It holds 8 reactions and 11 genes.
The model file names no subsystems; reactions are grouped by the subsystem or pathway that their identifiers have in BiGG, VMH, KEGG or MetaCyc, so a group may be only a fragment of its pathway.

- NADP+ + D-Serine <=> 2-Aminomalonate semialdehyde + H+ + NADPH in the cytosol. D-serine dehydrogenase, encoded by DYE26_RS20540 [WP_036626677_1] or DYE26_RS17150 [WP_051985685_1].
- NADP+ + L-Serine <=> 2-Aminomalonate semialdehyde + H+ + NADPH in the cytosol. L-serine dehydrogenase (EC 1.1.1.276), encoded by DYE26_RS23990 [WP_036618419_1] or DYE26_RS20540 [WP_036626677_1] or DYE26_RS17150 [WP_051985685_1].
- ATP + (R)-Glycerate => D-Glycerate 2-phosphate + ADP + H+ in the cytosol. Glycerate kinase (EC 2.7.1.31), encoded by DYE26_RS08675 [WP_036623670_1].
- 3-Phospho-D-glycerate + NAD+ => 3-Phosphohydroxypyruvate + H+ + NADH in the cytosol. Phosphoglycerate dehydrogenase (EC 1.1.1.95), encoded by serA [WP_036621892_1] or DYE26_RS10060 [WP_036623930_1].
- 3-Phosphohydroxypyruvate + L-Glutamate => 2-Oxoglutarate + O-Phospho-L-serine in the cytosol. Phosphoserine transaminase (EC 2.6.1.52), encoded by serC [WP_036624856_1].
- H2O + O-Phospho-L-serine => Phosphate + L-Serine in the cytosol. Phosphoserine phosphatase (L-serine) (EC 3.1.3.3), encoded by DYE26_RS06310 [WP_036622993_1].
- L-Serine + 5,6,7,8-Tetrahydrofolate <=> Glycine + H2O + 5,10-Methylenetetrahydrofolate in the cytosol. Glycine hydroxymethyltransferase, reversible (EC 2.1.2.1), encoded by glyA [WP_036619201_1].
- L-Serine => Ammonium + Pyruvate in the cytosol. L-serine deaminase (EC 4.3.1.19), encoded by sdaAA [WP_036625452_1] and sdaAB [WP_036628692_1].

Genes: DYE26_RS20540, DYE26_RS17150, glyA, DYE26_RS08675, DYE26_RS23990, serA, DYE26_RS10060, serC, DYE26_RS06310, sdaAA, sdaAB